Malonyl-CoA biosynthesis in Maritalea myrionectae

Class: Lipid metabolism. Proteins placed by automatic annotation (unreviewed entries).

Sub-pathway: malonyl-CoA from acetyl-CoA
Step 1 of 1: biotin carboxylase (EC 6.3.4.14). Genes: MXMO3_01984 (A0A2R4MEN9)
  N(6)-biotinyl-L-lysyl-[protein] + hydrogencarbonate + ATP = N(6)-carboxybiotinyl-L-lysyl-[protein] + ADP + phosphate + H(+) [RHEA:13501]
Step 1 of 1: acetyl-CoA carboxytransferase (EC 2.1.3.15). Genes: accA (MXMO3_00591, A0A2R4MB21), accD (MXMO3_03418, A0A2R4MIS3)
  N(6)-carboxybiotinyl-L-lysyl-[protein] + acetyl-CoA = N(6)-biotinyl-L-lysyl-[protein] + malonyl-CoA [RHEA:54728]
